UDP-alpha-D-xylose biosynthesis in Candidatus Methylomirabilis limnetica

Class: Nucleotide-sugar biosynthesis. Proteins placed by automatic annotation (unreviewed entries).

Other members. Genes: CLG94_11115 (A0A2T4TVV8)
